One subsystem of EMBL GEMs Alkaliphilus metalliredigens QYMF, a genome-scale metabolic model of Alkaliphilus metalliredigens QYMF: 22 reactions and 35 genes.
The model file names no subsystems; reactions are grouped by the subsystem or pathway that their identifiers have in BiGG, VMH, KEGG or MetaCyc, so a group may be only a fragment of its pathway.

reaction | equation | compartment | EC | gene rule | PMID
Enolase | D-Glycerate 2-phosphate ⇌ H2O + Phosphoenolpyruvate | cytosol | 4.2.1.11 | WP_012064658.1 | -
Pyruvate kinase | ADP + H+ + Phosphoenolpyruvate → ATP + Pyruvate | cytosol | 2.7.1.40 | WP_012065101.1 | -
L-lactate dehydrogenase | L-Lactate + Nicotinamide adenine dinucleotide ⇌ H+ + Nicotinamide adenine dinucleotide - reduced + Pyruvate | cytosol | 1.1.1.27 | WP_012062885.1 | -
Pyruvate dehydrogenase | Coenzyme A + Nicotinamide adenine dinucleotide + Pyruvate → Acetyl-CoA + CO2 + Nicotinamide adenine dinucleotide - reduced | cytosol | 2.3.1.12 | WP_012062498.1 and WP_012062499.1 and WP_012062500.1 and WP_049765332.1 | -
Phosphoenolpyruvate synthase | ATP + H2O + Pyruvate → AMP + 2 H+ + Phosphoenolpyruvate + Phosphate | cytosol | 2.7.9.2 | WP_012062755.1 or WP_012063112.1 | -
Glycine-cleavage complex | Nicotinamide adenine dinucleotide + Dihydrolipolprotein → H+ + Nicotinamide adenine dinucleotide - reduced + Lipoylprotein | cytosol | 1.8.1.4 | (WP_012062596.1 and WP_012062597.1 and WP_012062598.1 and WP_012063165.1) or (WP_012062597.1 and WP_012062598.1 and WP_012063165.1 and WP_012063171.1) | -
Hexokinase (D-glucose:ATP) | ATP + D-Glucose → ADP + D-Glucose 6-phosphate + H+ | cytosol | 2.7.1.2 | WP_012065150.1 | -
Glucose-6-phosphate isomerase | D-Glucose 6-phosphate ⇌ D-Fructose 6-phosphate | cytosol | 5.3.1.9 | WP_012062616.1 | -
Fructose 6-phosphate aldolase | D-Fructose 6-phosphate ⇌ Dihydroxyacetone + Glyceraldehyde 3-phosphate | cytosol | 4.1.2 | - | -
Fructose-bisphosphate aldolase | D-Fructose 1,6-bisphosphate ⇌ Dihydroxyacetone phosphate + Glyceraldehyde 3-phosphate | cytosol | 4.1.2.13 | WP_012064755.1 | -
Triose-phosphate isomerase | Dihydroxyacetone phosphate ⇌ Glyceraldehyde 3-phosphate | cytosol | 5.3.1.1 | WP_012064660.1 or WP_012064661.1 | -
Glyceraldehyde-3-phosphate dehydrogenase | Glyceraldehyde 3-phosphate + Nicotinamide adenine dinucleotide + Phosphate ⇌ 3-Phospho-D-glyceroyl phosphate + H+ + Nicotinamide adenine dinucleotide - reduced | cytosol | 1.2.1.59 | WP_012064662.1 | -
Glyceraldehyde-3-phosphate dehydrogenase (NAD(P)+) (phosphorylating) | 3-Phospho-D-glyceroyl phosphate + H+ + Nicotinamide adenine dinucleotide phosphate - reduced → Glyceraldehyde 3-phosphate + Nicotinamide adenine dinucleotide phosphate + Phosphate | cytosol | 1.2.1.59 | WP_012064662.1 | -
Phosphoglycerate kinase | 3-Phospho-D-glycerate + ATP ⇌ 3-Phospho-D-glyceroyl phosphate + ADP | cytosol | 2.7.2.3 | WP_012064661.1 | -
Phosphofructokinase | ATP + D-Fructose 6-phosphate → ADP + D-Fructose 1,6-bisphosphate + H+ | cytosol | 2.7.1.11 | WP_012065102.1 | -
Fructose-bisphosphatase | D-Fructose 1,6-bisphosphate + H2O → D-Fructose 6-phosphate + Phosphate | cytosol | 3.1.3.11 | WP_011971459.1 or WP_011971460.1 or WP_012062236.1 | -
Phosphoglycerate mutase | D-Glycerate 2-phosphate ⇌ 3-Phospho-D-glycerate | cytosol | 5.4.2.12 | WP_011971666.1 or WP_012063756.1 or WP_012064659.1 or WP_083761070.1 | -
1,4-alpha-glucan branching enzyme (glycogen -> bglycogen) | Glycogen → Branching glycogen | cytosol | 2.4.1.18 | WP_012064067.1 | -
Glycogen phosphorylase | Branching glycogen + Phosphate → D-Glucose 1-phosphate | cytosol | 2.4.1.1 | WP_012062893.1 | -
Glucose-1-phosphate adenylyltransferase | ATP + D-Glucose 1-phosphate + H+ → ADPglucose + Diphosphate | cytosol | 2.7.7.27 | WP_012064065.1 or WP_083761008.1 | -
Glycogen synthase (ADPGlc) | ADPglucose → ADP + Glycogen + H+ | cytosol | 2.4.1.21 | WP_011971353.1 or WP_012064064.1 | -
Glycogen phosphorylase | Glycogen + Phosphate → D-Glucose 1-phosphate | cytosol | - | WP_012062893.1 or WP_012064063.1 or WP_012064067.1 | -

Subsystem: Glycolysis / Gluconeogenesis